MapMan bin: Amino acid metabolism > degradation > branched-chain amino acid > isoleucine > 3-hydroxypropionate dehydrogenase
Species: Brassica rapa
Database: MapMan bin assignment (PLAZA 5.0)
Identifier: 4.2.7.7.1
Parent bin: Amino acid metabolism > degradation > branched-chain amino acid > isoleucine

Genes assigned to this bin (1):
- BraA08t33519Z
